LPS lipid A biosynthesis in Sphingomonas zeae

Class: Bacterial outer membrane biogenesis. Proteins placed by automatic annotation (unreviewed entries).

Member: UDP-N-acetylglucosamine diphosphorylase (EC 2.7.7.23); glucosamine-1-phosphate N-acetyltransferase (EC 2.3.1.157). Genes: glmU (HP438_11890, A0A7Y6EHU6)
  N-acetyl-alpha-D-glucosamine 1-phosphate + UTP + H(+) = UDP-N-acetyl-alpha-D-glucosamine + diphosphate [RHEA:13509]
  alpha-D-glucosamine 1-phosphate + acetyl-CoA = N-acetyl-alpha-D-glucosamine 1-phosphate + CoA + H(+) [RHEA:13725]
